S-adenosyl-L-methionine biosynthesis in Alkalibacterium kapii

Class: Amino-acid biosynthesis. Proteins placed by automatic annotation (unreviewed entries).

Sub-pathway: S-adenosyl-L-methionine from L-methionine
Step 1 of 1: methionine adenosyltransferase (EC 2.5.1.6). Genes: metK (AKA01nite_11000, A0A511ATG1)
  L-methionine + ATP + H2O = S-adenosyl-L-methionine + phosphate + diphosphate [RHEA:21080]
